5-phospho-alpha-D-ribose 1-diphosphate biosynthesis in Polymorphum gilvum SL003B-26A1

Class: Metabolic intermediate biosynthesis. Proteins placed by automatic annotation (unreviewed entries).

Sub-pathway: 5-phospho-alpha-D-ribose 1-diphosphate from D-ribose 5-phosphate (route I)
Step 1 of 1: ribose-phosphate diphosphokinase (EC 2.7.6.1). Genes: prs (SL003B_1191, F2J0F2)
  D-ribose 5-phosphate + ATP = 5-phospho-alpha-D-ribose 1-diphosphate + AMP + H(+) [RHEA:15609]

Sub-pathway: 5-phospho-alpha-D-ribose 1-diphosphate from D-ribose 5-phosphate (route II)
Step 3 of 3: ribose 1,5-bisphosphate phosphokinase (EC 2.7.4.23). Genes: phnN (SL003B_0420, F2J2Y5)
  alpha-D-ribose 1,5-bisphosphate + ATP = 5-phospho-alpha-D-ribose 1-diphosphate + ADP [RHEA:20109]

Not placed at a step:
Member: phosphopentomutase (EC 5.4.2.7). Genes: deoB (SL003B_3684, F2J2T1)
  alpha-D-ribose 1-phosphate = D-ribose 5-phosphate [RHEA:18793]
  2-deoxy-alpha-D-ribose 1-phosphate = 2-deoxy-D-ribose 5-phosphate [RHEA:27658]
